IMP biosynthesis via de novo pathway in Nocardioides guangzhouensis

Class: Purine metabolism. Proteins placed by automatic annotation (unreviewed entries).

Sub-pathway: IMP from 5-formamido-1-(5-phospho-D-ribosyl)imidazole-4-carboxamide
Step 1 of 1: IMP cyclohydrolase (EC 3.5.4.10); phosphoribosylaminoimidazolecarboxamide formyltransferase (EC 2.1.2.3). Genes: purH (EKO23_20945, A0A4Q4Z4T4)
  IMP + H2O = 5-formamido-1-(5-phospho-D-ribosyl)imidazole-4-carboxamide [RHEA:18445]
  (6R)-10-formyltetrahydrofolate + 5-amino-1-(5-phospho-beta-D-ribosyl)imidazole-4-carboxamide = 5-formamido-1-(5-phospho-D-ribosyl)imidazole-4-carboxamide + (6S)-5,6,7,8-tetrahydrofolate [RHEA:22192]

Sub-pathway: N(1)-(5-phospho-D-ribosyl)glycinamide from 5-phospho-alpha-D-ribose 1-diphosphate
Step 1 of 2: amidophosphoribosyltransferase (EC 2.4.2.14). Genes: purF (EKO23_08695, A0A4V1XZH1)
  5-phospho-beta-D-ribosylamine + L-glutamate + diphosphate = 5-phospho-alpha-D-ribose 1-diphosphate + L-glutamine + H2O [RHEA:14905]
Step 2 of 2: phosphoribosylamine--glycine ligase (EC 6.3.4.13). Genes: purD (EKO23_08510, A0A4Q4ZGY8)
  5-phospho-beta-D-ribosylamine + glycine + ATP = N(1)-(5-phospho-beta-D-ribosyl)glycinamide + ADP + phosphate + H(+) [RHEA:17453]

Sub-pathway: N(2)-formyl-N(1)-(5-phospho-D-ribosyl)glycinamide from N(1)-(5-phospho-D-ribosyl)glycinamide (10-formyl THF route)
Step 1 of 1: phosphoribosylglycinamide formyltransferase 1 (EC 2.1.2.2). Genes: purN (EKO23_20950, A0A4Q4Z6N2)
  N(1)-(5-phospho-beta-D-ribosyl)glycinamide + (6R)-10-formyltetrahydrofolate = N(2)-formyl-N(1)-(5-phospho-beta-D-ribosyl)glycinamide + (6S)-5,6,7,8-tetrahydrofolate + H(+) [RHEA:15053]

Sub-pathway: 5-amino-1-(5-phospho-D-ribosyl)imidazole from N(2)-formyl-N(1)-(5-phospho-D-ribosyl)glycinamide
Step 1 of 2: phosphoribosylformylglycinamidine synthase (EC 6.3.5.3). Genes: purL (EKO23_08605, A0A4Q4ZF44), purS (EKO23_08575, A0A4Q4ZFV3)
  N(2)-formyl-N(1)-(5-phospho-beta-D-ribosyl)glycinamide + L-glutamine + ATP + H2O = 2-formamido-N(1)-(5-O-phospho-beta-D-ribosyl)acetamidine + L-glutamate + ADP + phosphate + H(+) [RHEA:17129]
Step 1 of 2: phosphoribosylformylglycinamidine synthase (EC 6.3.5.3); glutaminase (EC 3.5.1.2). Genes: purQ (EKO23_08580, A0A4Q4ZHE4)
  N(2)-formyl-N(1)-(5-phospho-beta-D-ribosyl)glycinamide + L-glutamine + ATP + H2O = 2-formamido-N(1)-(5-O-phospho-beta-D-ribosyl)acetamidine + L-glutamate + ADP + phosphate + H(+) [RHEA:17129]
  L-glutamine + H2O = L-glutamate + NH4(+) [RHEA:15889]
Step 2 of 2: phosphoribosylformylglycinamidine cyclo-ligase (EC 6.3.3.1). Genes: purM (EKO23_08700, A0A4Q4ZEY8)
  2-formamido-N(1)-(5-O-phospho-beta-D-ribosyl)acetamidine + ATP = 5-amino-1-(5-phospho-beta-D-ribosyl)imidazole + ADP + phosphate + H(+) [RHEA:23032]

Sub-pathway: 5-amino-1-(5-phospho-D-ribosyl)imidazole-4-carboxylate from 5-amino-1-(5-phospho-D-ribosyl)imidazole (N5-CAIR route)
Step 1 of 2: 5-(carboxyamino)imidazole ribonucleotide synthase (EC 6.3.4.18). Genes: purK (EKO23_19055, A0A4V1XYI8)
  5-amino-1-(5-phospho-beta-D-ribosyl)imidazole + hydrogencarbonate + ATP = 5-carboxyamino-1-(5-phospho-D-ribosyl)imidazole + ADP + phosphate + 2 H(+) [RHEA:19317]
Step 2 of 2: 5-(carboxyamino)imidazole ribonucleotide mutase (EC 5.4.99.18). Genes: purE (EKO23_19060, A0A4V1XYJ2)
  5-carboxyamino-1-(5-phospho-D-ribosyl)imidazole + H(+) = 5-amino-1-(5-phospho-D-ribosyl)imidazole-4-carboxylate [RHEA:13193]

Sub-pathway: 5-amino-1-(5-phospho-D-ribosyl)imidazole-4-carboxamide from 5-amino-1-(5-phospho-D-ribosyl)imidazole-4-carboxylate
Step 1 of 2: phosphoribosylaminoimidazolesuccinocarboxamide synthase (EC 6.3.2.6). Genes: purC (EKO23_08550, A0A4Q4ZF35)
  5-amino-1-(5-phospho-D-ribosyl)imidazole-4-carboxylate + L-aspartate + ATP = (2S)-2-[5-amino-1-(5-phospho-beta-D-ribosyl)imidazole-4-carboxamido]succinate + ADP + phosphate + 2 H(+) [RHEA:22628]
Step 2 of 2: adenylosuccinate lyase (EC 4.3.2.2). Genes: EKO23_08515 (A0A4Q4ZF93)
  (2S)-2-[5-amino-1-(5-phospho-beta-D-ribosyl)imidazole-4-carboxamido]succinate = 5-amino-1-(5-phospho-beta-D-ribosyl)imidazole-4-carboxamide + fumarate [RHEA:23920]
  N(6)-(1,2-dicarboxyethyl)-AMP = fumarate + AMP [RHEA:16853]

Sub-pathway: formate from 10-formyl-5,6,7,8-tetrahydrofolate
Step 1 of 1: formyltetrahydrofolate deformylase (EC 3.5.1.10). Genes: purU (EKO23_02365, A0A4Q4ZK59)
  (6R)-10-formyltetrahydrofolate + H2O = (6S)-5,6,7,8-tetrahydrofolate + formate + H(+) [RHEA:19833]
